# Glycerolipid metabolism - Mycoplasmopsis arginini
KEGG pathway marg00561
Organism: Mycoplasmopsis arginini (Prokaryotes > Bacteria > Mycoplasmatota > Mycoplasmopsis)
The steps and any description are KEGG's general ones. This genome's genes are matched to them by orthology.
Class: Metabolism > Lipid metabolism

Reactions
- 1-Acyl-sn-glycerol 3-phosphate => Phosphatidate. Phosphatidate + CoA <=> 1-Acyl-sn-glycerol 3-phosphate + Acyl-CoA (R02241, EC 2.3.1.51). Catalysed by 1-acyl-sn-glycerol-3-phosphate acyltransferase: plsC (MARG145_0365).
- Acyl phosphate + sn-Glycerol 3-phosphate => 1-Acyl-sn-glycerol 3-phosphate. Acyl phosphate + sn-Glycerol 3-phosphate <=> 1-Acyl-sn-glycerol 3-phosphate + Orthophosphate (R12241, EC 2.3.1.275). Catalysed by acyl phosphate:glycerol-3-phosphate acyltransferase: MARG145_0509.
- Acyl-[acyl-carrier protein] => Acyl phosphate. Acyl-[acyl-carrier protein] + Orthophosphate <=> Acyl phosphate + Acyl-carrier protein (R12240, EC 2.3.1.274). Catalysed by phosphate acyltransferase: plsX (MARG145_0452).
